AGORA2 Lachnospiraceae nov ERR2230144: Glycolysis/gluconeogenesis
Organism: Lachnospiraceae nov ERR2230144
19 reactions and 24 genes.
Reactions are grouped by the subsystem they have in other AGORA2 strains.

reaction | equation | compartment | EC | gene rule | PMID
Enolase | D-Glycerate 2-phosphate <=> H2O + Phosphoenolpyruvate | cytoplasm | 4.2.1.11 | ERR2230144.contigs.RAST.CDS.2701 | -
Pyruvate Kinase | ADP + H+ + Phosphoenolpyruvate => ATP + Pyruvate | cytoplasm | 2.7.1.40 | ERR2230144.contigs.RAST.CDS.1382 or ERR2230144.contigs.RAST.CDS.668 | -
L-Lactate Dehydrogenase | L-lactate + NAD+ <=> H+ + NADH + Pyruvate | cytoplasm | 1.1.1.27 | ERR2230144.contigs.RAST.CDS.2550 or ERR2230144.contigs.RAST.CDS.1207 or ERR2230144.contigs.RAST.CDS.1103 | -
Pyruvate,phosphate dikinase. | ATP + phosphate + Pyruvate => AMP + H+ + Phosphoenolpyruvate + Diphosphate | cytoplasm | 2.7.9.1 | ERR2230144.contigs.RAST.CDS.3295 | -
aldose 1-epimerase (glucose), reversible | beta D-glucose <=> D-glucose | cytoplasm | 5.1.3.3 | ERR2230144.contigs.RAST.CDS.2338 | -
Hexokinase (D-Glucose:ATP) | ATP + D-glucose => ADP + D-Glucose 6-phosphate + H+ | cytoplasm | 2.7.1.1, 2.7.1.2 | ERR2230144.contigs.RAST.CDS.3350 | -
alpha-D-Glucose 6-phosphate ketol-isomerase | D-Glucose 6-phosphate <=> beta-D-glucose 6-phosphate | cytoplasm | 5.3.1.9 | ERR2230144.contigs.RAST.CDS.3358 | -
beta-D-Glucose 6-phosphate ketol-isomerase | beta-D-glucose 6-phosphate <=> D-Fructose 6-phosphate | cytoplasm | 5.3.1.9 | ERR2230144.contigs.RAST.CDS.3358 | -
Phosphofructokinase | ATP + D-Fructose 6-phosphate => ADP + D-Fructose 1,6-bisphosphate + H+ | cytoplasm | 2.7.1.11 | ERR2230144.contigs.RAST.CDS.117 or ERR2230144.contigs.RAST.CDS.2887 or ERR2230144.contigs.RAST.CDS.3831 or ERR2230144.contigs.RAST.CDS.1235 | -
Fructose-Bisphosphate Aldolase | D-Fructose 1,6-bisphosphate <=> Dihydroxyacetone phosphate + Glyceraldehyde 3-phosphate | cytoplasm | 4.1.2.13 | ERR2230144.contigs.RAST.CDS.2544 | -
Triose-Phosphate Isomerase | Dihydroxyacetone phosphate <=> Glyceraldehyde 3-phosphate | cytoplasm | 5.3.1.1 | ERR2230144.contigs.RAST.CDS.3192 | -
Glyceraldehyde-3-Phosphate Dehydrogenase | Glyceraldehyde 3-phosphate + NAD+ + phosphate <=> 3-Phospho-D-glyceroyl phosphate + H+ + NADH | cytoplasm | 1.2.1.12, 1.2.1.59 | ERR2230144.contigs.RAST.CDS.3190 | -
Phosphoglycerate Kinase | 3-Phospho-D-glycerate + ATP <=> 3-Phospho-D-glyceroyl phosphate + ADP | cytoplasm | 2.7.2.3 | ERR2230144.contigs.RAST.CDS.3191 | -
Fructose-Bisphosphatase | D-Fructose 1,6-bisphosphate + H2O => D-Fructose 6-phosphate + phosphate | cytoplasm | 3.1.3.11 | ERR2230144.contigs.RAST.CDS.2180 | -
Glucose-6-Phosphate Isomerase | D-Glucose 6-phosphate <=> D-Fructose 6-phosphate | cytoplasm | 5.3.1.9 | ERR2230144.contigs.RAST.CDS.3358 | -
glucose-1-phosphate adenylyltransferase | ATP + D-Glucose 1-phosphate + H+ => ADP alpha-D-glucoside(2-) + Diphosphate | cytoplasm | 2.7.7.27 | ERR2230144.contigs.RAST.CDS.3122 and (ERR2230144.contigs.RAST.CDS.3121 or ERR2230144.contigs.RAST.CDS.2164 or ERR2230144.contigs.RAST.CDS.2165) | -
ATPD-glucose 6-phosphotransferase | ATP + beta D-glucose => ADP + beta-D-glucose 6-phosphate + H+ | cytoplasm | 2.7.1.1 | ERR2230144.contigs.RAST.CDS.3350 | -
Phosphofructokinase | ATP + D-Tagatose 6-phosphate => ADP + H+ + D-Tagatose 1,6-biphosphate | cytoplasm | 2.7.1.11 | ERR2230144.contigs.RAST.CDS.1235 or ERR2230144.contigs.RAST.CDS.2887 or ERR2230144.contigs.RAST.CDS.3831 or ERR2230144.contigs.RAST.CDS.117 | -
Phosphoglycerate Mutase | D-Glycerate 2-phosphate <=> 3-Phospho-D-glycerate | cytoplasm | 5.4.2.1, 5.4.2.11, 5.4.2.12 | ERR2230144.contigs.RAST.CDS.1487 | -